Pyrimidine synthesis in Dorea formicigenerans ERR1203975
Subsystem of AGORA2 Dorea formicigenerans ERR1203975, a genome-scale metabolic model of Dorea formicigenerans ERR1203975, version 2.01. It holds 12 reactions and 18 genes.

1. Carbamoyl-Phosphate Synthase (Glutamine-Hydrolysing) (CBPS), EC 6.3.5.5
   2 ATP + L-glutamine + H2O + Bicarbonate → 2 ADP + Carbamoyl phosphate + L-glutamate + 2 H+ + phosphate  (cytosol)
   Genes: ERR1203975.contigs.RAST.CDS.1728 and ERR1203975.contigs.RAST.CDS.1727

2. aspartate carbamoyltransferase (ASPCT), EC 2.1.3.2
   L-aspartate + Carbamoyl phosphate → N-Carbamoyl-L-aspartate + H+ + phosphate  (cytosol)
   Genes: ERR1203975.contigs.RAST.CDS.1798 or ERR1203975.contigs.RAST.CDS.1797

3. Dihydroorotase (DHORTS), EC 3.5.2.3
   (S)-dihydroorotate + H2O ⇌ N-Carbamoyl-L-aspartate + H+  (cytosol)
   Genes: ERR1203975.contigs.RAST.CDS.2757

4. CTP Synthase (Glutamine) (CTPS2), EC 6.3.4.2
   ATP + L-glutamine + H2O + UTP → ADP + CTP + L-glutamate + 2 H+ + phosphate  (cytosol)
   Genes: ERR1203975.contigs.RAST.CDS.1687

5. dihydoorotic acid dehydrogenase (quinone8) (DHORD2), EC 1.3.5.2
   (S)-dihydroorotate + Ubiquinone-8 → Orotate + Ubiquinol-8  (cytosol)
   Genes: ERR1203975.contigs.RAST.CDS.2314 and ERR1203975.contigs.RAST.CDS.2315

6. Orotidine-5-phosphate pyrophosphate phosphoribosyltransferase (OROTPT), EC 2.4.2.10
   Orotate + 5-Phospho-alpha-D-ribose 1-diphosphate → Orotidine 5-phosphate + Diphosphate  (cytosol)
   Genes: ERR1203975.contigs.RAST.CDS.2317

7. Orotidine-5-Phosphate Decarboxylase (OMPDC), EC 4.1.1.23
   H+ + Orotidine 5-phosphate → CO2 + UMP  (cytosol)
   Genes: ERR1203975.contigs.RAST.CDS.2313

8. dihydroorotic acid (menaquinone-8) (DHORD5), EC 1.3.5.2
   (S)-dihydroorotate + Menaquinone 8 → Menaquinol 8 + Orotate  (cytosol)
   Genes: ERR1203975.contigs.RAST.CDS.2314 and ERR1203975.contigs.RAST.CDS.2315

9. Uridine Kinase (ATP:Uridine) (URIK1), EC 2.7.1.213, 2.7.1.48
   ATP + Uridine → ADP + H+ + UMP  (cytosol)
   Genes: ERR1203975.contigs.RAST.CDS.1758

10. uridine kinase (GTP:Uridine) (URIK2), EC 2.7.1.48
   GTP + Uridine → GDP + H+ + UMP  (cytosol)
   Genes: ERR1203975.contigs.RAST.CDS.1758

11. uridine kinase (ITP:Uridine) (URIK3), EC 2.7.1.48
   ITP(3-) + Uridine → H+ + IDP(3-) + UMP  (cytosol)
   Genes: ERR1203975.contigs.RAST.CDS.1758

12. yUMP synthetase (YUMPS), EC 4.2.1.70
   alpha-D-Ribose 5-phosphate + uracil ⇌ H2O + Pseudouridine 5-phosphate  (cytosol)
   Genes: (ERR1203975.contigs.RAST.CDS.1836 and (ERR1203975.contigs.RAST.CDS.1513 or ERR1203975.contigs.RAST.CDS.847 or ERR1203975.contigs.RAST.CDS.2629)) or (ERR1203975.contigs.RAST.CDS.2493 and ERR1203975.contigs.RAST.CDS.2522 and unknown genes and ERR1203975.contigs.RAST.CDS.2526)

Genes: ERR1203975.contigs.RAST.CDS.1798, ERR1203975.contigs.RAST.CDS.1797, ERR1203975.contigs.RAST.CDS.1728, ERR1203975.contigs.RAST.CDS.1727, ERR1203975.contigs.RAST.CDS.1687, ERR1203975.contigs.RAST.CDS.2314, ERR1203975.contigs.RAST.CDS.2315, ERR1203975.contigs.RAST.CDS.2757, ERR1203975.contigs.RAST.CDS.2313, ERR1203975.contigs.RAST.CDS.2317, ERR1203975.contigs.RAST.CDS.1758, ERR1203975.contigs.RAST.CDS.1836, ERR1203975.contigs.RAST.CDS.1513, ERR1203975.contigs.RAST.CDS.847, ERR1203975.contigs.RAST.CDS.2629, ERR1203975.contigs.RAST.CDS.2493, ERR1203975.contigs.RAST.CDS.2522, ERR1203975.contigs.RAST.CDS.2526